Organism: Olea europaea
Source: MapMan bin assignment (PLAZA 5.0)

Component (1):
Oeu020813.1

Positioning component (1):
Oeu036723.4

MapMan bin: Protein biosynthesis > translation initiation > eIF2A-eIF5B initiator tRNA carrier complex
Identifier: 17.4.3
Parent bin: Protein biosynthesis > translation initiation
Child terms with annotated genes: Protein biosynthesis > translation initiation > eIF2A-eIF5B initiator tRNA carrier complex > component eIF2A (1); Protein biosynthesis > translation initiation > eIF2A-eIF5B initiator tRNA carrier complex > Met-tRNA positioning component eIF5B (1)
